(R)-mevalonate degradation in Streptomyces malaysiensis

Class: Metabolic intermediate metabolism. Proteins placed by automatic annotation (unreviewed entries).

Sub-pathway: (S)-3-hydroxy-3-methylglutaryl-CoA from (R)-mevalonate
Step 1 of 1: hydroxymethylglutaryl-CoA reductase (EC 1.1.1.88). Genes: SMF913_10518 (A0A2J7Z2J0)
  (R)-mevalonate + 2 NAD(+) + CoA = (3S)-3-hydroxy-3-methylglutaryl-CoA + 2 NADH + 2 H(+) [RHEA:14833]
